Alternate Carbon Metabolism in Desulfovibrio desulfuricans ND132
Subsystem of EMBL GEMs Desulfovibrio desulfuricans ND132, a genome-scale metabolic model of Desulfovibrio desulfuricans ND132. It holds 53 reactions and 50 genes.
The model file names no subsystems; reactions are grouped by the subsystem or pathway that their identifiers have in BiGG, VMH, KEGG or MetaCyc, so a group may be only a fragment of its pathway.

1. Arabinose-5-phosphate isomerase (A5PISO), EC 5.3.1.13
   D-Ribulose 5-phosphate <=> D-Arabinose 5-phosphate  (cytosol)
   Genes: WP_014321577.1

2. N-acetylmuramate 6-phosphate hydrolase (ACM6PH), EC 4.2.1.126
   N-acetylmuramate 6-phosphate + H2O => N-Acetyl-D-glucosamine 6-phosphate + D-Lactate  (cytosol)

3. N-acetylmannosamine 6-phosphate epimerase (AMANAPEr), EC 5.1.3.9
   N-Acetyl-D-mannosamine 6-phosphate <=> N-Acetyl-D-glucosamine 6-phosphate  (cytosol)

4. N-Acetylneuraminate lyase (ACNML), EC 4.1.3.3
   N-Acetylneuraminate => N-Acetyl-D-mannosamine + Pyruvate  (cytosol)

5. N-acetyl-D-mannosamine kinase (AMANK), EC 2.7.1.60
   N-Acetyl-D-mannosamine + ATP => N-Acetyl-D-mannosamine 6-phosphate + ADP + H+  (cytosol)

6. Alcohol dehydrogenase (methanol) (ALCD1), EC 1.1.1.244
   Methanol + Nicotinamide adenine dinucleotide <=> Formaldehyde + H+ + Nicotinamide adenine dinucleotide - reduced  (cytosol)
   Genes: WP_014322815.1

7. Alcohol dehydrogenase (glycerol) (ALCD19), EC 1.1.1.72
   D-Glyceraldehyde + H+ + Nicotinamide adenine dinucleotide - reduced <=> Glycerol + Nicotinamide adenine dinucleotide  (cytosol)
   Genes: WP_014322815.1

8. Alcohol dehydrogenase (butanol) (ALCD4), EC 1.1.1, 1.1.1.-
   Nicotinamide adenine dinucleotide + Butanol <=> Butanal + H+ + Nicotinamide adenine dinucleotide - reduced  (cytosol)
   Genes: WP_014322815.1

9. Butyraldehyde:ferredoxin oxidoreductase (BUTAFDOR)
   Butanal + H2O + Ferredoxin (oxidized form 4:2) <=> Butyrate (n-C4:0) + 3 H+ + Ferredoxin (reduced form 4:2)  (cytosol)
   Genes: WP_014321344.1

10. Pyruvate synthase (POR3b)
   2-Oxobutanoate + Coenzyme A + Ferredoxin (oxidized form 4:2) <=> CO2 + H+ + Propanoyl-CoA + Ferredoxin (reduced form 4:2)  (cytosol)
   Genes: WP_014322907.1 and WP_014322908.1 and WP_014322909.1 and WP_014322910.1

11. 4-methyl-2-oxopentaoate dehydrogenase (ferredoxin) (VOR1b)
   4-Methyl-2-oxopentanoate + Coenzyme A + Ferredoxin (oxidized form 4:2) <=> CO2 + H+ + Isovaleryl-CoA + Ferredoxin (reduced form 4:2)  (cytosol)
   Genes: WP_014322907.1 and WP_014322908.1 and WP_014322909.1 and WP_014322910.1

12. 3-methyl-2-oxobutanoate dehydrogenase (ferredoxin) (VOR2b)
   3-Methyl-2-oxobutanoate + Coenzyme A + Ferredoxin (oxidized form 4:2) <=> CO2 + H+ + Isobutyryl-CoA + Ferredoxin (reduced form 4:2)  (cytosol)
   Genes: WP_014322907.1 and WP_014322908.1 and WP_014322909.1 and WP_014322910.1

13. 3-methyl-2-oxopentanoate dehydrogenase (ferredoxin) (VOR3b)
   (S)-3-Methyl-2-oxopentanoate + Coenzyme A + Ferredoxin (oxidized form 4:2) <=> CO2 + H+ + 2-Methylbutanoyl-CoA + Ferredoxin (reduced form 4:2)  (cytosol)
   Genes: WP_014322907.1 and WP_014322908.1 and WP_014322909.1 and WP_014322910.1

14. 3-oxoacid CoA-transferase (Succinyl-CoA: 3-methylbutanoate) (OCOAT2r)
   Succinyl-CoA + 3-Methylbutanoic acid <=> Succinate + Isovaleryl-CoA  (cytosol)

15. Phosphate acetyltransferase (PTA2), EC 2.3.1.8
   Phosphate + Propanoyl-CoA => Coenzyme A + Propanoyl phosphate  (cytosol)
   Genes: WP_014323494.1

16. Propionate kinase (PPAKr), EC 2.7.2.15
   ADP + Propanoyl phosphate <=> ATP + Propionate (n-C3:0)  (cytosol)
   Genes: WP_014321638.1

17. Acetate-CoA ligase (ADP-forming) (ACCOAL), EC 6.2.1.13
   ATP + Coenzyme A + Propionate (n-C3:0) => ADP + Phosphate + Propanoyl-CoA  (cytosol)
   Genes: WP_014322534.1

18. Allantoate amidohydrolase (ALLTAMH), EC 3.5.3.9
   Allantoate + 2 H+ + 2 H2O => CO2 + 2 Ammonium + (-)-Ureidoglycolate  (cytosol)
   Genes: WP_014323424.1

19. L-fucose isomerase (ARABDI), EC 5.3.1.3
   D Arabinose <=> D-Ribulose  (cytosol)
   Genes: WP_014321111.1

20. 3,5-cyclic-nucleotide phosphodiesterase (CDGUNPD)
   H2O + Cyclic diguanosine monophosphate => H+ + 5-Phosphoguanylyl(3->5)guanosine  (cytosol)
   Genes: WP_014321802.1 or WP_014321916.1 or WP_014322482.1 or WP_014322671.1 or WP_014322693.1 or WP_014322802.1 or WP_014322823.1 or WP_014323170.1 or WP_014323186.1

21. Diacetylchitobiose-6-phosphate hydrolase (DC6PH)
   Diacetylchitobiose-6-phosphate + H2O => N-Acetyl-D-glucosamine + N-Acetyl-D-glucosamine 6-phosphate  (cytosol)

22. Glycerol-3-phosphate dehydrogenase (NADP) (G3PD2), EC 1.1.1.94
   Glycerol 3-phosphate + Nicotinamide adenine dinucleotide phosphate <=> Dihydroxyacetone phosphate + H+ + Nicotinamide adenine dinucleotide phosphate - reduced  (cytosol)
   Genes: WP_014323302.1

23. Alkaline phosphatase (ALKP), EC 3.1.3.2
   Dihydroxyacetone phosphate + H2O => Dihydroxyacetone + Phosphate  (cytosol)
   Genes: WP_014322232.1

24. Galactokinase (GALKr), EC 2.7.1.6
   ATP + D-Galactose <=> ADP + Alpha-D-Galactose 1-phosphate + H+  (cytosol)
   Genes: WP_014323564.1

25. UDPglucose--hexose-1-phosphate uridylyltransferase (UGLT), EC 2.7.7.12
   Alpha-D-Galactose 1-phosphate + UDPglucose <=> D-Glucose 1-phosphate + UDPgalactose  (cytosol)
   Genes: WP_014323563.1

26. Maltodextrin phosphorylase (maltoheptaose) (MLTP3), EC 2.4.1.1
   Maltoheptaose + Phosphate <=> D-Glucose 1-phosphate + Maltohexaose  (cytosol)

27. Amylomaltase (maltohexaose) (AMALT4), EC 2.4.1.25
   Maltose + Maltohexaose => D-Glucose + Maltoheptaose  (cytosol)

28. UDPglucose 4-epimerase (UDPG4E), EC 5.1.3.2
   UDPglucose <=> UDPgalactose  (cytosol)
   Genes: WP_014321421.1 or WP_014321824.1 or WP_014323064.1

29. Hexokinase (D-fructose:ATP) (HEX7), EC 2.7.1.4
   ATP + D-Fructose => ADP + D-Fructose 6-phosphate + H+  (cytosol)
   Genes: WP_014322470.1

30. Hydroxypyruvate isomerase (HPYRI), EC 5.3.1.22
   Hydroxypyruvate <=> 2-Hydroxy-3-oxopropanoate  (cytosol)

31. Tartronate semialdehyde reductase (TRSARr), EC 1.1.1.60
   2-Hydroxy-3-oxopropanoate + H+ + Nicotinamide adenine dinucleotide - reduced <=> (R)-Glycerate + Nicotinamide adenine dinucleotide  (cytosol)

32. Hydroxypyruvate reductase (NADH) (HPYRRx), EC 1.1.1.81
   H+ + Hydroxypyruvate + Nicotinamide adenine dinucleotide - reduced => (R)-Glycerate + Nicotinamide adenine dinucleotide  (cytosol)
   Genes: WP_014321755.1 or WP_014323616.1

33. Hydroxypyruvate reductase (NADPH) (HPYRRy), EC 1.1.1.81
   H+ + Hydroxypyruvate + Nicotinamide adenine dinucleotide phosphate - reduced => (R)-Glycerate + Nicotinamide adenine dinucleotide phosphate  (cytosol)
   Genes: WP_014323616.1

34. Ketoinositol reductase (INOSR)
   Myo-Inositol + Nicotinamide adenine dinucleotide phosphate <=> H+ + Nicotinamide adenine dinucleotide phosphate - reduced + 2-Inosose  (cytosol)
   Genes: WP_014323560.1

35. Lactaldehyde dehydrogenase (LCADi), EC 1.2.1.22
   H2O + L-Lactaldehyde + Nicotinamide adenine dinucleotide => 2 H+ + L-Lactate + Nicotinamide adenine dinucleotide - reduced  (cytosol)
   Genes: WP_014323417.1

36. Lacaldehyde reductase (S-propane-1,2-diol forming) (LCARS), EC 1.1.1.77
   H+ + L-Lactaldehyde + Nicotinamide adenine dinucleotide - reduced <=> (S)-Propane-1,2-diol + Nicotinamide adenine dinucleotide  (cytosol)

37. 2-methylcitrate dehydratase (MCITD), EC 4.2.1.79
   2-Methylcitrate => Cis-2-Methylaconitate + H2O  (cytosol)

38. 2-methylisocitrate dehydratase (MICITDr), EC 4.2.1.99
   Cis-2-Methylaconitate + H2O <=> Methylisocitrate  (cytosol)
   Genes: WP_014323264.1

39. Maltose trehalose isomerase (MTI), EC 5.4.99.16
   Trehalose <=> Maltose  (cytosol)

40. 2-Oxobutanoate formate lyase (OBTFL), EC 2.3.1.54
   2-Oxobutanoate + Coenzyme A => Formate + Propanoyl-CoA  (cytosol)
   Genes: WP_014322218.1 and WP_014322652.1

41. Phenylacetate-CoA ligase (PACCOAL), EC 6.2.1.30
   ATP + Coenzyme A + Phenylacetic acid => AMP + Phenylacetyl-CoA + Diphosphate  (cytosol)
   Genes: WP_014320935.1 or WP_014322339.1 or WP_014322828.1 or WP_014323814.1

42. Phosphoglycolate phosphatase (PGLYCP), EC 3.1.3.18
   2-Phosphoglycolate + H2O => Glycolate + Phosphate  (cytosol)
   Genes: WP_014320955.1 or WP_014323022.1

43. Glycolate oxidase (GLYCTO3)
   Glycolate + Menaquinone 8 => Glyoxylate + Menaquinol 8  (cytosol)
   Genes: WP_014321635.1 and WP_014321636.1

44. Glycine transaminase (GLYTA), EC 2.6.1.44
   L-Glutamate + Glyoxylate => 2-Oxoglutarate + Glycine  (cytosol)
   Genes: WP_014321756.1

45. Phosphomannomutase (PMANM), EC 5.4.2.8
   D-Mannose 1-phosphate <=> D-Mannose 6-phosphate  (cytosol)
   Genes: WP_014321425.1 or WP_014321953.1

46. Propanal:ferredoxin oxidoreductase (PPAAFDOR)
   H2O + Propanal + Ferredoxin (oxidized form 4:2) => 3 H+ + Propionate (n-C3:0) + Ferredoxin (reduced form 4:2)  (cytosol)
   Genes: WP_014321344.1

47. Phosphopentomutase (PPM), EC 5.4.2, 5.4.2.2, 5.4.2.7
   Alpha-D-Ribose 1-phosphate <=> Alpha-D-Ribose 5-phosphate  (cytosol)
   Genes: WP_014322983.1

48. Phosphopentomutase 2 (deoxyribose) (PPM2), EC 5.4.2.7
   2-Deoxy-D-ribose 1-phosphate <=> 2-Deoxy-D-ribose 5-phosphate  (cytosol)
   Genes: WP_014322983.1

49. Deoxyribose-phosphate aldolase (DRPA), EC 4.1.2.4
   2-Deoxy-D-ribose 5-phosphate => Acetaldehyde + Glyceraldehyde 3-phosphate  (cytosol)
   Genes: WP_041916119.1

50. Acetaldehyde:ferredoxin oxidoreductase (ACAFDOR)
   Acetaldehyde + H2O + Ferredoxin (oxidized form 4:2) => Acetate + 3 H+ + Ferredoxin (reduced form 4:2)  (cytosol)
   Genes: WP_014321344.1

51. Ribokinase (RBK), EC 2.7.1.15
   ATP + D-Ribose => ADP + H+ + Alpha-D-Ribose 5-phosphate  (cytosol)

52. L(+)-tartrate dehydratase (TARTD), EC 4.2.1.32
   L-tartrate => H2O + Oxaloacetate  (cytosol)

53. Alpha,alpha-trehalose-phosphate synthase (UDP-forming) (TRE6PS), EC 2.4.1.15
   D-Glucose 6-phosphate + UDPglucose => H+ + Alpha,alpha'-Trehalose 6-phosphate + UDP  (cytosol)
   Genes: WP_014323460.1